MapMan bin: Photosynthesis > photophosphorylation > photosystem II > PS-II complex > oxygen-evolving center (OEC) extrinsic proteins
Species: Galdieria sulphuraria
Database: MapMan bin assignment (Mercator4 X4, Ensembl Plants 39)
Identifier: 1.1.1.2.2
Parent bin: Photosynthesis > photophosphorylation > photosystem II > PS-II complex
Child terms with annotated genes: Photosynthesis > photophosphorylation > photosystem II > PS-II complex > oxygen-evolving center (OEC) extrinsic proteins > OEC33 component PsbO (1); Photosynthesis > photophosphorylation > photosystem II > PS-II complex > oxygen-evolving center (OEC) extrinsic proteins > Rhodophyta-specific components (3)

Photosynthesis > photophosphorylation > photosystem II > PS-II complex > oxygen-evolving center (OEC) extrinsic proteins > OEC33 component PsbO (1):
Gasu_27040

Photosynthesis > photophosphorylation > photosystem II > PS-II complex > oxygen-evolving center (OEC) extrinsic proteins > Rhodophyta-specific components (3):
- Gasu_27020 (photosystem II PsbU protein)
- Gasu_40720
- Gasu_43120 (photosystem II oxygen-evolving enhancer protein)
